Pathway: RNA degradation - Sphingobacterium mizutaii
KEGG pathway smiz03018
Organism: Sphingobacterium mizutaii (Prokaryotes > Bacteria > Bacteroidota > Sphingobacterium)
Projected from a reference pathway through KEGG orthologs, so not all of it need apply to this organism.
Only part of this genome's gene assignments is listed here.
Class: Genetic Information Processing > Folding, sorting and degradation

Genes:
* pfkA_1 (4412673_00167): 6-phosphofructokinase isozyme 1 [K00850; EC 2.7.1.11]
* pfkA_2 (4412673_02880): 6-phosphofructokinase isozyme 1 [K00850; EC 2.7.1.11]
* ppk (4412673_02237): Polyphosphate kinase [K00937; EC 2.7.4.1]
* pnp (4412673_00490): Polyribonucleotide nucleotidyltransferase [K00962; EC 2.7.7.8]
* cca (4412673_00569): Multifunctional CCA protein [K00970; EC 2.7.7.19]
* eno (4412673_01060): Enolase [K01689; EC 4.2.1.11]
* rho (4412673_03046): transcription termination factor Rho [K03628]
* recQ_1 (4412673_02170): ATP-dependent DNA helicase recQ [K03654; EC 5.6.2.4]
* recQ_2 (4412673_03075): ATP-dependent DNA helicase recQ [K03654; EC 5.6.2.4]
* dnaK (4412673_03477): molecular chaperone DnaK [K04043]
* groL (4412673_03654): chaperonin GroEL [K04077; EC 5.6.1.7]
* deaD (4412673_01148): Cold-shock DEAD box protein A [K05592; EC 5.6.2.7]
* rhlE_1 (4412673_00667): ATP-dependent RNA helicase rhlE [K11927; EC 5.6.2.7]
* rhlE_2 (4412673_01382): ATP-dependent RNA helicase rhlE [K11927; EC 5.6.2.7]
* 4412673_02418: Probable DEAD-box ATP-dependent RNA helicase SA1885 [K11927; EC 5.6.2.7]
* rnr (4412673_01225): Ribonuclease R [K12573; EC 3.1.13.1]
* rny (4412673_01817): ribonucrease Y [K18682; EC 3.1.-.-]
